One subsystem of EMBL GEMs Ilumatobacter nonamiensis YM16 303, a genome-scale metabolic model of Ilumatobacter nonamiensis YM16 303: 9 reactions and 10 genes.
The model file names no subsystems; reactions are grouped by the subsystem or pathway that their identifiers have in BiGG, VMH, KEGG or MetaCyc, so a group may be only a fragment of its pathway.

1. Acetyl-CoA synthetase, EC 6.2.1.1
   Acetate + ATP + Coenzyme A -> Acetyl-CoA + AMP + Diphosphate  (cytosol)
   Genes: WP_040493983.1 or WP_040495695.1 or WP_083913950.1

2. Aldose reductase (acetol)
   Acetol + H+ + Nicotinamide adenine dinucleotide phosphate - reduced -> (S)-Propane-1,2-diol + Nicotinamide adenine dinucleotide phosphate  (cytosol)

3. Lactate racemase, EC 5.1.2.1
   L-Lactate <-> D-Lactate  (cytosol)
   Genes: WP_085946515.1

4. D-lactate dehydrogenase, EC 1.1.1.28
   D-Lactate + Nicotinamide adenine dinucleotide <-> H+ + Nicotinamide adenine dinucleotide - reduced + Pyruvate  (cytosol)
   Genes: WP_083914449.1

5. Pyruvate decarboxylase, EC 4.1.1.1
   H+ + Pyruvate -> Acetaldehyde + CO2  (cytosol)
   Genes: WP_040494664.1

6. Alcohol dehydrogenase  reverse rxn  acetaldehyde   ethanol, EC 1.1.1.71
   Acetaldehyde + H+ + Nicotinamide adenine dinucleotide - reduced -> Ethanol + Nicotinamide adenine dinucleotide  (cytosol)
   Genes: WP_051063448.1

7. Alcohol dehydrogenase (ethanol), EC 1.1.1.71
   Ethanol + Nicotinamide adenine dinucleotide <-> Acetaldehyde + H+ + Nicotinamide adenine dinucleotide - reduced  (cytosol)
   Genes: WP_040493675.1 or WP_040494664.1 or WP_051063264.1 or WP_051063448.1

8. D-Lactaldehyde NAD+ oxidoreductase (glutathione-formylating)
   Reduced glutathione + D-Lactaldehyde + Nicotinamide adenine dinucleotide <-> H+ + (R)-S-Lactoylglutathione + Nicotinamide adenine dinucleotide - reduced  (cytosol)
   Genes: WP_040494664.1 or WP_051063264.1

9. L LACD
   L-Lactate + 2 Ferricytochrome c -> Pyruvate + 2 Ferrocytochrome c C42H53FeN8O6S2  (cytosol)
   Genes: WP_040494625.1

Subsystem: Pyruvate metabolism